MapMan bin: Cellular respiration > oxidative phosphorylation > NADH dehydrogenase complex > module N (electron input) > component NQO3
Species: Populus trichocarpa
Database: MapMan bin assignment (PLAZA 5.0)
Identifier: 2.4.1.1.3
Parent bin: Cellular respiration > oxidative phosphorylation > NADH dehydrogenase complex > module N (electron input)

Genes assigned to this bin (3):
- LOC112324657 (NADH dehydrogenase [ubiquinone] iron-sulfur protein 1, mitochondrial-like)
- LOC112325078 (NADH dehydrogenase [ubiquinone] iron-sulfur protein 1, mitochondrial)
- LOC7487410 (NADH dehydrogenase [ubiquinone] iron-sulfur protein 1, mitochondrial)
